# Glycine, serine and threonine metabolism - Macrococcus animalis
KEGG pathway manm00260
Organism: Macrococcus animalis (Prokaryotes > Bacteria > Bacilli > Macrococcus)
Projected from a reference pathway through KEGG orthologs, so not all of it need apply to this organism.
Only part of this genome's gene assignments is listed here.
Class: Metabolism > Amino acid metabolism

Serine is derived from 3-phospho-D-glycerate, an intermediate of glycolysis, and glycine is derived from serine. Threonine is an essential amino acid, which animals cannot synthesize. In bacteria and plants, threonine is derived from aspartate.

Threonine biosynthesis, aspartate => homoserine => threonine (module M00018, partly present):
Step 1: L-Aspartate => 4-Phospho-L-aspartate. Reaction R00480.
Step 2: 4-Phospho-L-aspartate => L-Aspartate 4-semialdehyde. L-Aspartate 4-semialdehyde + Orthophosphate + NADP+ <=> 4-Phospho-L-aspartate + NADPH + H+ (R02291, EC 1.2.1.11). Catalysed by aspartate-semialdehyde dehydrogenase: ACMGE9_12820.
Step 3: L-Aspartate 4-semialdehyde <=> L-Homoserine. Reaction R01773 or R01775.
Step 4: L-Homoserine => O-Phospho-L-homoserine. ATP + L-Homoserine <=> ADP + O-Phospho-L-homoserine (R01771, EC 2.7.1.39). Catalysed by homoserine kinase: thrB (ACMGE9_00240).
Step 5: O-Phospho-L-homoserine => L-Threonine. O-Phospho-L-homoserine + H2O <=> L-Threonine + Orthophosphate (R01466, EC 4.2.3.1). Catalysed by threonine synthase: thrC (ACMGE9_00245).

Glycine cleavage system (module M00621, partly present):
Step 1: Glycine + Lipoylprotein <=> [Protein]-S8-aminomethyldihydrolipoyllysine + CO2 (R03425, EC 1.4.4.2). Catalysed by glycine cleavage system P protein (glycine dehydrogenase) subunit 1: gcvPA (ACMGE9_11695).
Step 2: [Protein]-S8-aminomethyldihydrolipoyllysine + Tetrahydrofolate <=> Dihydrolipoylprotein + 5,10-Methylenetetrahydrofolate + Ammonia (R04125, EC 2.1.2.10). Catalysed by glycine cleavage system T protein (aminomethyltransferase): gcvT (ACMGE9_11690).
Step 3: Dihydrolipoylprotein => Lipoylprotein. Dihydrolipoylprotein + NAD+ <=> Lipoylprotein + NADH + H+ (R03815, EC 1.8.1.4). Catalysed by dihydrolipoyl dehydrogenase: lpdA (ACMGE9_01575), lpdA (ACMGE9_04450).
Step 4: From the substrate of step 2: Glycine + Tetrahydrofolate => Ammonia + 5,10-Methylenetetrahydrofolate. Glycine + Tetrahydrofolate + NAD+ <=> 5,10-Methylenetetrahydrofolate + Ammonia + CO2 + NADH + H+ (R01221, EC 1.4.1.27). Catalysed by glycine cleavage system P protein (glycine dehydrogenase) subunit 1: gcvPA; dihydrolipoyl dehydrogenase: lpdA; glycine cleavage system T protein (aminomethyltransferase): gcvT; glycine cleavage system H protein: gcvH (ACMGE9_02500).

Further reactions:
* Glycine <=> L-Serine. 5,10-Methylenetetrahydrofolate + Glycine + H2O <=> Tetrahydrofolate + L-Serine (R00945, EC 2.1.2.1). Catalysed by glycine hydroxymethyltransferase: glyA (ACMGE9_08040).
* 3-Phospho-D-glycerate <=> 3-Phosphonooxypyruvate. 3-Phospho-D-glycerate + NAD+ <=> 3-Phosphonooxypyruvate + NADH + H+ (R01513, EC 1.1.1.95). Catalysed by D-3-phosphoglycerate dehydrogenase / 2-oxoglutarate reductase: serA (ACMGE9_10420).
* L-Cystathionine <=> L-Cysteine. L-Cystathionine + H2O <=> L-Cysteine + Ammonia + 2-Oxobutanoate (R01001, EC 4.4.1.1). Catalysed by cystathionine gamma-lyase / homocysteine desulfhydrase: ACMGE9_07895.
* 2-Phospho-D-glycerate <=> 3-Phospho-D-glycerate (R01518, EC 5.4.2.12). Catalysed by 2,3-bisphosphoglycerate-independent phosphoglycerate mutase: gpmI (ACMGE9_02680).
